A KEGG organism pathway
Organism: Aromatoleum aromaticum (Prokaryotes > Bacteria > Betaproteobacteria > Aromatoleum)
Genes are placed on KEGG's reference pathway by orthology. The organism may not use every step.

[Reaction sequence 1]
Step 1: Acetyl-CoA <=> Acetyl phosphate. Acetyl-CoA + Orthophosphate <=> CoA + Acetyl phosphate (R00230, EC 2.3.1.8). Catalysed by phosphate acetyltransferase: pta (ebA2247).
Step 2: Acetyl phosphate <=> Acetate. ATP + Acetate <=> ADP + Acetyl phosphate (R00315, EC 2.7.2.1). Catalysed by acetate kinase: ackA (ebA2248), ebA4979.

[Reaction sequence 2 (genes listed for only part of it)]
Step 1: Acetyl-CoA => Pyruvate. 2 Reduced ferredoxin + Acetyl-CoA + CO2 + 2 H+ <=> 2 Oxidized ferredoxin + Pyruvate + CoA (R01196, EC 1.2.7.11). Catalysed by 2-oxoglutarate/2-oxoacid ferredoxin oxidoreductase subunit alpha: korA2 (ebA3149), korA (ebA4588), korA1 (p2A13); 2-oxoglutarate/2-oxoacid ferredoxin oxidoreductase subunit beta: korB2 (ebA3150), korB (ebA4589), korB1 (p2A16).
Step 2: Pyruvate => Phosphoenolpyruvate. ATP + Pyruvate + H2O <=> AMP + Phosphoenolpyruvate + Orthophosphate (R00199, EC 2.7.9.2). Catalysed by pyruvate, water dikinase: ppsA (ebA5781), ppsB (ebA5783), pps (ebA5830).
Step 3: Phosphoenolpyruvate => Oxaloacetate. Orthophosphate + Oxaloacetate <=> H2O + Phosphoenolpyruvate + CO2 (R00345, EC 4.1.1.31). Catalysed by phosphoenolpyruvate carboxylase: ppc (ebA1167).
Step 4: Oxaloacetate => (S)-Malate. (S)-Malate + NAD+ <=> Oxaloacetate + NADH + H+ (R00342, EC 1.1.1.37). Catalysed by malate dehydrogenase: mdh (ebA6695).
Step 5: (S)-Malate <=> Fumarate. (S)-Malate <=> Fumarate + H2O (R01082, EC 4.2.1.2). Catalysed by fumarate hydratase, class I: fumA (ebA173); fumarate hydratase, class II: fumC (ebA3735).
Step 6: Fumarate <=> Succinate. Quinone + Succinate <=> Hydroquinone + Fumarate (R02164, EC 1.3.5.1). Catalysed by succinate dehydrogenase flavoprotein subunit: sdhA (ebA6690); succinate dehydrogenase iron-sulfur subunit: sdhB (ebA4578), sdhB (ebA6689); succinate dehydrogenase cytochrome b subunit: sdhC (ebB154), sdhC (ebD20); succinate dehydrogenase membrane anchor subunit: sdhD (ebA4576), sdhD (ebB235).
Step 7: Succinate => Succinyl-CoA. ATP + Succinate + CoA <=> ADP + Orthophosphate + Succinyl-CoA (R00405, EC 6.2.1.5). Catalysed by succinyl-CoA synthetase alpha subunit: sucD (ebA1271); succinyl-CoA synthetase beta subunit: sucC (ebA1272).
Step 8: Succinyl-CoA => 2-Oxoglutarate. 2 Reduced ferredoxin + Succinyl-CoA + CO2 + 2 H+ <=> 2 Oxidized ferredoxin + 2-Oxoglutarate + CoA (R01197, EC 1.2.7.11, 1.2.7.3). Catalysed by 2-oxoglutarate/2-oxoacid ferredoxin oxidoreductase subunit alpha: korA2, korA, korA1; 2-oxoglutarate/2-oxoacid ferredoxin oxidoreductase subunit beta: korB2, korB, korB1.
Step 9: 2-Oxoglutarate => Isocitrate. Isocitrate + NADP+ <=> 2-Oxoglutarate + CO2 + NADPH + H+ (R00267, EC 1.1.1.42). Catalysed by isocitrate dehydrogenase: icd (ebA829), icd2 (ebA832).
Step 10: Isocitrate => cis-Aconitate. Isocitrate <=> cis-Aconitate + H2O (R01900, EC 4.2.1.3). Catalysed by aconitate hydratase 2 / 2-methylisocitrate dehydratase: acnB (ebA5265); aconitate hydratase A / 2-methylisocitrate dehydratase: acnA (ebA5264), acnA2 (ebA6773).
Step 11: cis-Aconitate => Citrate. Citrate <=> cis-Aconitate + H2O (R01325, EC 4.2.1.3). Catalysed by aconitate hydratase 2 / 2-methylisocitrate dehydratase: acnB; aconitate hydratase A / 2-methylisocitrate dehydratase: acnA, acnA2.
Step 12: Citrate => (3S)-Citryl-CoA. Reaction R01322. No gene is listed for this step.
Step 13: (3S)-Citryl-CoA => Oxaloacetate + Acetyl-CoA. Reaction R00354. No gene is listed for this step.

[Reaction sequence 3 (genes listed for only part of it)]
Step 1: Acetyl-CoA => Pyruvate. Reaction R01196 (korA2, korA, korA1, korB2, korB, korB1), as in step 1 of reaction sequence 2.
Step 2: Pyruvate => Phosphoenolpyruvate. Reaction R00199 (ppsA, ppsB, pps), as in step 2 of reaction sequence 2.
Step 3: Phosphoenolpyruvate => Oxaloacetate. Reaction R00345 (ppc), as in step 3 of reaction sequence 2.
Step 4: Oxaloacetate => (S)-Malate. Reaction R00342 (mdh), as in step 4 of reaction sequence 2.
Step 5: (S)-Malate <=> Fumarate. Reaction R01082 (fumA, fumC), as in step 5 of reaction sequence 2.
Step 6: Fumarate <=> Succinate. Reaction R02164 (sdhA, sdhB, sdhC, sdhD), as in step 6 of reaction sequence 2.
Step 7: Succinate => Succinyl-CoA. Reaction R00405 (sucD, sucC), as in step 7 of reaction sequence 2.
Step 8: Succinyl-CoA => Succinate semialdehyde. Reaction R09280. No gene is listed for this step.
Step 9: Succinate semialdehyde => 4-Hydroxybutanoic acid. Reaction R09281. No gene is listed for this step.
Step 10: 4-Hydroxybutanoic acid => 4-Hydroxybutyryl-CoA. Reaction R09279. No gene is listed for this step.
Step 11: 4-Hydroxybutyryl-CoA => Crotonoyl-CoA. Reaction R10782. No gene is listed for this step.
Step 12: Crotonoyl-CoA => (S)-3-Hydroxybutanoyl-CoA. (S)-3-Hydroxybutanoyl-CoA <=> Crotonoyl-CoA + H2O (R03026, EC 4.2.1.17). Catalysed by enoyl-CoA hydratase / 3-hydroxyacyl-CoA dehydrogenase: ebA2038.
Step 13: (S)-3-Hydroxybutanoyl-CoA => Acetoacetyl-CoA. (S)-3-Hydroxybutanoyl-CoA + NAD+ <=> Acetoacetyl-CoA + NADH + H+ (R01975, EC 1.1.1.35). Catalysed by enoyl-CoA hydratase / 3-hydroxyacyl-CoA dehydrogenase: ebA2038.
Step 14: Acetoacetyl-CoA => Acetyl-CoA. 2 Acetyl-CoA <=> CoA + Acetoacetyl-CoA (R00238, EC 2.3.1.9). Catalysed by acetyl-CoA C-acetyltransferase: fadA (c1A212), ebA3639, ebA5202, ebA5319, ebA5673, tioL (p2A409).

[Further reactions]
* Acetyl-CoA => Malonyl-CoA. ATP + Acetyl-CoA + HCO3- <=> ADP + Orthophosphate + Malonyl-CoA (R00742, EC 6.4.1.2). Catalysed by acetyl-CoA carboxylase, biotin carboxylase subunit: accC (ebA1474), xccC (ebA316), xccC (ebA5774); acetyl-CoA carboxylase carboxyl transferase subunit alpha: accA (ebA4148); acetyl-CoA carboxylase carboxyl transferase subunit beta: accD (ebA4778); acetyl-CoA carboxylase biotin carboxyl carrier protein: accB (ebA1472), xccB (ebA5773), xccB (ebB9).
* (R)-Methylmalonyl-CoA <=> Succinyl-CoA (R00833, EC 5.4.99.2). Catalysed by methylmalonyl-CoA mutase: sbmB (ebA3738); methylmalonyl-CoA mutase, N-terminal domain: sbmA (ebA2060); methylmalonyl-CoA mutase, C-terminal domain: SbmB (ebD52).
* CO2 => CO. CO + H2O + 2 Oxidized ferredoxin <=> CO2 + 2 Reduced ferredoxin + 2 H+ (R07157, EC 1.2.7.4). Catalysed by anaerobic carbon-monoxide dehydrogenase iron sulfur subunit: Iron-sulfur cluster-binding protein (ebA5004).
* 10-Formyltetrahydrofolate => 5,10-Methenyltetrahydrofolate. 5,10-Methenyltetrahydrofolate + H2O <=> 10-Formyltetrahydrofolate + H+ (R01655, EC 3.5.4.9). Catalysed by methylenetetrahydrofolate dehydrogenase (NADP+) / methenyltetrahydrofolate cyclohydrolase: folD (ebA118).
* 5,10-Methenyltetrahydrofolate => 5,10-Methylenetetrahydrofolate. 5,10-Methylenetetrahydrofolate + NADP+ <=> 5,10-Methenyltetrahydrofolate + NADPH (R01220, EC 1.5.1.5). Catalysed by methylenetetrahydrofolate dehydrogenase (NADP+) / methenyltetrahydrofolate cyclohydrolase: folD.
* 5,10-Methylenetetrahydrofolate => 5-Methyltetrahydrofolate. 5-Methyltetrahydrofolate + NAD+ <=> 5,10-Methylenetetrahydrofolate + NADH + H+ (R07168, EC 1.5.1.54). Catalysed by methylenetetrahydrofolate reductase (NADH): metF (ebA1875).
* Acetate => Acetyl-CoA. ATP + Acetate + CoA <=> AMP + Diphosphate + Acetyl-CoA (R00235, EC 6.2.1.1). Catalysed by acetyl-CoA synthetase: acsA (ebA1206), acsA (ebA172), ebA4717.

Name of this pathway: Carbon fixation pathways in prokaryotes - Aromatoleum aromaticum
KEGG pathway eba00720
Class: Metabolism > Energy metabolism

[Modules complete in this genome]
* Phosphate acetyltransferase-acetate kinase pathway, acetyl-CoA => acetate (M00579)
